Organism: Allium sativum
Source: MapMan bin assignment (PLAZA 5.0)

Auxiliary factor (1):
Asa7G06189

MCM8-9 auxiliary complex (3):
Asa4G00629 Asa4G06357 Asa7G01960

CDC45-recruitment factor (2):
Asa2G02340 Asa7G03644

Replicated checkpoint protein (1):
Asa7G04709

GINS fork maintenance complex (3):
Asa2G05831, Asa2G02854, Asa2G03786

MapMan bin: Cell cycle organisation > DNA replication > initiation
Identifier: 13.2.2
Parent bin: Cell cycle organisation > DNA replication
Child terms with annotated genes: Cell cycle organisation > DNA replication > initiation > auxiliary factor (CDC45) (1); Cell cycle organisation > DNA replication > initiation > MCM8-9 auxiliary complex (3); Cell cycle organisation > DNA replication > initiation > CDC45-recruitment factor (MCM10) (2); Cell cycle organisation > DNA replication > initiation > replicated DNA checkpoint protein (TopBP1) (1); Cell cycle organisation > DNA replication > initiation > GINS DNA replication fork maintenance complex (3)
